Target: A6JUX5
Organism: Rattus norvegicus (translated from human by orthology)
Identifier: A6JUX5

Regulation collected from pathway and interaction resources:
1. Myc (Myc proto-oncogene protein) activates A6JUX5 [SPIKE; PMID 17093053]
2. Binding partners, no direction known: Pik3c3 [SPIKE; PMID 20562859]